# Glycosaminoglycan biosynthesis - heparan sulfate / heparin - Aptenodytes forsteri (emperor penguin)
KEGG pathway afor00534
Organism: Aptenodytes forsteri (emperor penguin) (Eukaryotes > Animals > Birds > other Neoaves)
Derived from the reference map by orthology, which does not show that the pathway is active here.
Only part of this genome's gene assignments is listed here.
Class: Metabolism > Glycan biosynthesis and metabolism

Glycosaminoglycan biosynthesis, heparan sulfate backbone (module M00059, complete in this genome)
Step 1: (Gal)2 (GlcA)1 (Xyl)1 (Ser)1 => (Gal)2 (GlcA)1 (GlcNAc)1 (Xyl)1 (Ser)1. UDP-N-acetyl-D-glucosamine + G00157 <=> UDP + G00162 (R05930, EC 2.4.1.223). Catalysed by alpha-1,4-N-acetylglucosaminyltransferase EXTL2: EXTL2 (103902186); alpha-1,4-N-acetylglucosaminyltransferase EXTL3: EXTL3 (103902390).
Step 2: (Gal)2 (GlcA)1 (GlcNAc)1 (Xyl)1 (Ser)1 => (Gal)2 (GlcA)2 (GlcNAc)1 (Xyl)1 (Ser)1. UDP-D-glucuronate + G00162 <=> UDP + G00163 (R05935, EC 2.4.1.225). Catalysed by glucuronyl/N-acetylglucosaminyl transferase EXT1: EXTL1 (103896426), EXT1 (103897223); glucuronyl/N-acetylglucosaminyl transferase EXT2: EXT2 (103897455).
Step 3: (Gal)2 (GlcA)2 (GlcNAc)1 (Xyl)1 (Ser)1 => (Gal)2 (GlcA)2 (GlcNAc)2 (Xyl)1 (Ser)1. UDP-N-acetyl-D-glucosamine + G00163 <=> UDP + G00164 (R05936, EC 2.4.1.224). Catalysed by alpha-1,4-N-acetylglucosaminyltransferase EXTL3: EXTL3.

Glycosaminoglycan biosynthesis, linkage tetrasaccharide (module M00057, partly present)
Step 1: [Protein]-L-serine => (Xyl)1 (Ser)1. UDP-D-xylose + [Protein]-L-serine <=> UDP + G00154 (R05925, EC 2.4.2.26). Catalysed by protein xylosyltransferase: XYLT2 (103899269), XYLT1 (103900908).
Step 2: (Xyl)1 (Ser)1 => (Gal)1 (Xyl)1 (Ser)1. UDP-D-galactose + G00154 <=> UDP + G00155 (R05926, EC 2.4.1.133). Catalysed by xylosylprotein 4-beta-galactosyltransferase: B4GALT7 (103904511).
Step 3: (Gal)1 (Xyl)1 (Ser)1 => (Gal)2 (Xyl)1 (Ser)1. UDP-D-galactose + G00155 <=> UDP + G00156 (R05927, EC 2.4.1.134). Catalysed by galactosylxylosylprotein 3-beta-galactosyltransferase: B3GALT6 (103894783).
Step 4: (Gal)2 (Xyl)1 (Ser)1 => (Gal)2 (GlcA)1 (Xyl)1 (Ser)1. Reaction R05928.

Further reactions
* G00164 + UDP-D-glucuronate <=> G00165 + UDP (R10138, EC 2.4.1.225). Catalysed by glucuronyl/N-acetylglucosaminyl transferase EXT1: EXTL1, EXT1; glucuronyl/N-acetylglucosaminyl transferase EXT2: EXT2.
* G00165 + UDP-N-acetyl-D-glucosamine <=> G13062 + UDP (R10139, EC 2.4.1.224). Catalysed by glucuronyl/N-acetylglucosaminyl transferase EXT1: EXTL1, EXT1; glucuronyl/N-acetylglucosaminyl transferase EXT2: EXT2.

Other genes on the map
* 103897674: [heparan sulfate]-glucosamine 3-sulfotransferase 1 [K01024; EC 2.8.2.23]
* HS3ST1 (103903021): [heparan sulfate]-glucosamine 3-sulfotransferase 1 [K01024; EC 2.8.2.23]
* GLCE (103899842): heparosan-N-sulfate-glucuronate 5-epimerase [K01793; EC 5.1.3.17]
* HS2ST1 (103894786): heparan sulfate 2-O-sulfotransferase HS2ST1 [K02513; EC 2.8.2.-]
* HS6ST1 (103903145): heparan sulfate 6-O-sulfotransferase HS6ST1 [K02514; EC 2.8.2.-]
* NDST1 (103904379): heparan sulfate N-deacetylase/N-sulfotransferase NDST1 [K02576; EC 3.5.1.-, 2.8.2.8]
* NDST2 (103897594): heparan sulfate N-deacetylase/N-sulfotransferase NDST2 [K02577; EC 3.5.1.-, 2.8.2.8]
* 103906816: heparan sulfate N-deacetylase/N-sulfotransferase NDST3 [K02578; EC 3.5.1.-, 2.8.2.8]
* NDST4 (103901700): heparan sulfate N-deacetylase/N-sulfotransferase NDST4 [K02579; EC 3.5.1.-, 2.8.2.8]
* 103905066: [heparan sulfate]-glucosamine 3-sulfotransferase 2 [K07808; EC 2.8.2.29]
* 103904694: heparan sulfate glucosamine 3-O-sulfotransferase 3B1 [K07809; EC 2.8.2.30]
* 103896053: heparan sulfate 6-O-sulfotransferase HS6ST3 [K08103; EC 2.8.2.-]
* HS3ST5 (103907049): [heparan sulfate]-glucosamine 3-sulfotransferase 5 [K08104; EC 2.8.2.23]

Modules complete in this genome
* Glycosaminoglycan biosynthesis, heparan sulfate backbone (M00059)
